Glycolysis in Natronorubrum texcoconense

Class: Carbohydrate degradation. Proteins placed by automatic annotation (unreviewed entries).

Sub-pathway: D-glyceraldehyde 3-phosphate and glycerone phosphate from D-glucose
Step 2 of 4: glucose-6-phosphate isomerase (EC 5.3.1.9). Genes: pgi (SAMN04515672_2070, A0A1G8Y8L1)
  alpha-D-glucose 6-phosphate = beta-D-fructose 6-phosphate [RHEA:11816]

Sub-pathway: D-glyceraldehyde 3-phosphate from glycerone phosphate
Step 1 of 1: triose-phosphate isomerase (EC 5.3.1.1). Genes: tpiA (SAMN04515672_3699, A0A1G9DZZ1)
  D-glyceraldehyde 3-phosphate = dihydroxyacetone phosphate [RHEA:18585]

Sub-pathway: pyruvate from D-glyceraldehyde 3-phosphate
Step 1 of 5: glyceraldehyde-3-phosphate dehydrogenase (phosphorylating) (EC 1.2.1.12); glyceraldehyde-3-phosphate dehydrogenase (NAD(P)(+)) (phosphorylating) (EC 1.2.1.59). Genes: gap (SAMN04515672_3032, A0A1G9BPB3)
  D-glyceraldehyde 3-phosphate + phosphate + NAD(+) = (2R)-3-phospho-glyceroyl phosphate + NADH + H(+) [RHEA:10300]
  D-glyceraldehyde 3-phosphate + phosphate + NADP(+) = (2R)-3-phospho-glyceroyl phosphate + NADPH + H(+) [RHEA:10296]
Step 2 of 5: phosphoglycerate kinase (EC 2.7.2.3). Genes: pgk (SAMN04515672_2628, A0A1G9A8Z4)
  (2R)-3-phosphoglycerate + ATP = (2R)-3-phospho-glyceroyl phosphate + ADP [RHEA:14801]
Step 3 of 5: phosphoglycerate mutase (2,3-diphosphoglycerate-dependent) (EC 5.4.2.11); phosphoglycerate mutase (2,3-diphosphoglycerate-independent) (EC 5.4.2.12). Genes: gpmI (SAMN04515672_2182, A0A1G8YIR7)
  (2R)-2-phosphoglycerate = (2R)-3-phosphoglycerate [RHEA:15901]
Step 4 of 5: phosphopyruvate hydratase (EC 4.2.1.11). Genes: eno (SAMN04515672_1154, A0A1G8V416)
  (2R)-2-phosphoglycerate = phosphoenolpyruvate + H2O [RHEA:10164]
Step 5 of 5: pyruvate kinase (EC 2.7.1.40). Genes: SAMN04515672_2015 (A0A1G8Y611)
  pyruvate + ATP = phosphoenolpyruvate + ADP + H(+) [RHEA:18157]
